Pathway: Oxidative phosphorylation - Desulforhopalus glucosivorans 52FAK
KEGG pathway dgl00190
Organism: Desulforhopalus glucosivorans 52FAK
The steps and any description are KEGG's general ones. This genome's genes are matched to them by orthology.
Only part of this genome's gene assignments is listed here.
Class: Metabolism > Energy metabolism

Reactions
  Ubiquinone + NADH + H+ => Ubiquinol + NAD+. Ubiquinone + NADH + H+ + 4 H+ <=> Ubiquinol + NAD+ + 4 H+ (R11945, EC 7.1.1.2). Catalysed by NADH-quinone oxidoreductase subunit A: nuoA (LA52FAK_36450); NADH-quinone oxidoreductase subunit F: nuoF (LA52FAK_36490); NADH-quinone oxidoreductase subunit L: nuoL-1 (LA52FAK_36550); NADH-quinone oxidoreductase subunit M: nuoM-1 (LA52FAK_36560).

Other genes on the map
  atpA (LA52FAK_00720): F-type H+/Na+-transporting ATPase subunit alpha [K02111; EC 7.1.2.2, 7.2.2.1]
  atpC (LA52FAK_00750): F-type H+-transporting ATPase subunit epsilon [K02114]

Modules complete in this genome
  NADH:quinone oxidoreductase, prokaryotes (M00144)
